Organism: Caenorhabditis elegans

Inferred computationally, by protein orthology, from the curated human pathway; names of forms and residue numbers follow that pathway's proteins.

Steps:

1. HRSP12 deaminates 2-iminobutanoate to 2OBUTA
Equation: H2O + 2-iminobutanoate → 2OBUTA + NH4+
Location: cytosol
Enzyme or catalyst: C23G10.2, 2-iminobutanoate deaminase activity
Where:
  2-iminobutanoate = 2-iminobutanoic acid zwitterion
  2OBUTA = 2-oxobutanoate
PMID: 22094463, 25975565, 23386433, 25620221, 20306345

Genes (1): C23G10.2

Pathway: Threonine catabolism
Reactome R-CEL-8849175; GO: L-threonine catabolic process (GO:0006567)

Part of: Amino acid and derivative metabolism

PMID: 3536927, 12361482, 10780944, 6414460, 728468